Degradation of flavonoids - Methylacidiphilum infernorum
KEGG pathway min00946
Organism: Methylacidiphilum infernorum (Prokaryotes > Bacteria > Verrucomicrobiota > Methylacidiphilum)
Derived from the reference map by orthology, which does not show that the pathway is active here.
Class: Metabolism > Biosynthesis of other secondary metabolites

Flavonoids are polyphenolic compounds with the C6-C3-C6 skeleton structure. Natural flavonoids, including their O-glycoside and C-glycoside forms, are synthesized as plant secondary metabolites and thus ubiquitously found in foods of plant origin. Because of the potential health benefits of dietary flavonoids, there has been much interest in characterizing the involvement of gut microbiome and identifying key metabolites and their interactions. For example, equol metabolized from soy products is known to have estrogenic activity.

## Reactions
Daidzin => Daidzein. Daidzin + H2O <=> Daidzein + beta-D-Glucose (R13051, EC 3.2.1.21). Catalysed by beta-glucosidase: bglX (Minf_0174); beta-glucosidase: bglB (Minf_0949).
Genistin => Genistein. Genistin + H2O <=> Genistein + beta-D-Glucose (R13052, EC 3.2.1.21). Catalysed by beta-glucosidase: bglX; beta-glucosidase: bglB.
Isoquercitrin => Quercetin. Isoquercitrin + H2O <=> Quercetin + beta-D-Glucose (R13065, EC 3.2.1.21). Catalysed by beta-glucosidase: bglX; beta-glucosidase: bglB.
Naringenin 7-O-beta-D-glucoside => Naringenin. Naringenin 7-O-beta-D-glucoside + H2O <=> Naringenin + beta-D-Glucose (R13081, EC 3.2.1.21). Catalysed by beta-glucosidase: bglX; beta-glucosidase: bglB.
